L-valine biosynthesis in Henningerozyma blattae CBS 6284

Class: Amino-acid biosynthesis. Proteins placed by automatic annotation (unreviewed entries).

Sub-pathway: L-valine from pyruvate
Step 1 of 4: acetolactate synthase (EC 2.2.1.6). Genes: TBLA0I01400 (TBLA_0I01400, I2H8U8)
  2 pyruvate + H(+) = (2S)-2-acetolactate + CO2 [RHEA:25249]
Step 2 of 4: ketol-acid reductoisomerase (NADP(+)) (EC 1.1.1.86); ketol-acid reductoisomerase [NAD(P)(+)] (EC 1.1.1.383). Genes: TBLA0A08380 (TBLA_0A08380, I2GWX5)
  (2R)-2,3-dihydroxy-3-methylbutanoate + NADP(+) = (2S)-2-acetolactate + NADPH + H(+) [RHEA:22068]
  (2R,3R)-2,3-dihydroxy-3-methylpentanoate + NADP(+) = (S)-2-ethyl-2-hydroxy-3-oxobutanoate + NADPH + H(+) [RHEA:13493]
Step 3 of 4: dihydroxy-acid dehydratase (EC 4.2.1.9). Genes: TBLA0H02370 (TBLA_0H02370, I2H820)
  (2R,3R)-2,3-dihydroxy-3-methylpentanoate = (S)-3-methyl-2-oxopentanoate + H2O [RHEA:27694]
  (2R)-2,3-dihydroxy-3-methylbutanoate = 3-methyl-2-oxobutanoate + H2O [RHEA:24809]

Not placed at a step:
Other members. Genes: TBLA0D04820 (TBLA_0D04820, I2H3M6)
